Sulfur metabolism in Clostridium sporogenes PA 3679
Subsystem of AGORA2 Clostridium sporogenes PA 3679, a genome-scale metabolic model of Clostridium sporogenes PA 3679, version 2.01. It holds 7 reactions and 17 genes.

1. S-Alkyl-L-cysteine S-oxide alkyl-sulfenate-lyase (ACOASL)
   S-Alkyl-L-cysteine S-oxide <-> 2-aminoacrylic acid + Alkyl sulfenate  (cytosol)
   Genes: CLSPO_RS07275 [WP_003490996.1] or IYC_RS01855 or IYC_RS15235

2. 2-mercaptoethanesulfonate,acetoacetate:NADP+ oxidoreductase (MESAAOR)
   Acetoacetate + Coenzyme M + NADP+ <-> CO2 + NADPH + 2-(2-Oxopropylthio)ethanesulfonate  (cytosol)
   Genes: trxB [WP_003490434.1] or trxB [WP_003490428.1]

3. S-Methyl-3-phospho-1-thio-D-glycerate phosphohydrolase (MPTGPH)
   H2O + S-Methyl-3-phospho-1-thio-D-glycerate <-> H+ + S-Methyl-1-thio-D-glycerate + phosphate  (cytosol)
   Genes: IYC_RS05395

4. Thioredoxin reductase (EC 1.8.1.9) (TRDRr)
   H+ + NADPH + Oxidized thioredoxin <-> NADP+ + Reduced thioredoxin  (cytosol)
   Genes: IYC_RS05290 or IYC_RS16850 or WP_003494880.1 or IYC_RS16835

5. Thiosulfate thiol sulfurtransferase (TSULST)
   2 Reduced glutathione + thiosulfate(2-) <-> Oxidized glutathione + Hydrogen sulfide + Sulfite  (cytosol)
   Genes: IYC_RS17225 or IYC_RS03560 or WP_003490305.1 or CLSPO_RS17830 [WP_003494822.1] or IYC_RS04165 or IYC_RS08850 or IYC_RS05445 or CLSPO_RS19150 [WP_003495574.1]

6. AMP,sulfite:(FAD) oxidoreductase (AMPSO3OX), EC 1.8.99.2
   AMP + FAD + 2 H+ + Sulfite <-> 5-adenylyl sulfate(2-) + FADH2  (cytosol)

7. sulfite reductase (NADPH2) (SULRi), EC 1.8.1.2
   5 H+ + 3 NADPH + Sulfite -> 3 H2O + Hydrogen sulfide + 3 NADP+  (cytosol)